One subsystem of Aeromonas_bestiarum_S19_bc19__testmultiplegenomes_RAST_fbamodel_SEED_model (TheMEMOLab/SalmonMicrobialGenomeAtlas_SMGA), a genome-scale metabolic model of Aeromonas bestiarum: 12 reactions and 11 genes.
The model file names no subsystems; reactions are grouped by the subsystem or pathway that their identifiers have in BiGG, VMH, KEGG or MetaCyc, so a group may be only a fragment of its pathway.

1. Acetyl-CoA:acetyl-CoA C-acetyltransferase, EC 2.3.1.9
   2 Acetyl-CoA => CoA + Acetoacetyl-CoA  (cytosol_0)
   Genes: Aeromonas_bestiarum_S19_bc19__testmultiplegenomes.RAST.CDS.4165 or (Aeromonas_bestiarum_S19_bc19__testmultiplegenomes.RAST.CDS.4165 or Aeromonas_bestiarum_S19_bc19__testmultiplegenomes.RAST.CDS.4268 or Aeromonas_bestiarum_S19_bc19__testmultiplegenomes.RAST.CDS.1632) or Aeromonas_bestiarum_S19_bc19__testmultiplegenomes.RAST.CDS.4131

2. (S)-3-Hydroxybutanoyl-CoA:NAD+ oxidoreductase, EC 1.1.1.211, 1.1.1.35
   NAD + (S)-3-Hydroxybutyryl-CoA <=> NADH + H+ + Acetoacetyl-CoA  (cytosol_0)
   Genes: (Aeromonas_bestiarum_S19_bc19__testmultiplegenomes.RAST.CDS.4267 or Aeromonas_bestiarum_S19_bc19__testmultiplegenomes.RAST.CDS.1631) or (Aeromonas_bestiarum_S19_bc19__testmultiplegenomes.RAST.CDS.4267 or Aeromonas_bestiarum_S19_bc19__testmultiplegenomes.RAST.CDS.1631 or Aeromonas_bestiarum_S19_bc19__testmultiplegenomes.RAST.CDS.2420 or Aeromonas_bestiarum_S19_bc19__testmultiplegenomes.RAST.CDS.3845)

3. (S)-3-Hydroxybutanoyl-CoA hydro-lyase, EC 4.2.1.-, 4.2.1.17, 4.2.1.55
   (S)-3-Hydroxybutyryl-CoA => H2O + Crotonyl-CoA  (cytosol_0)
   Genes: (Aeromonas_bestiarum_S19_bc19__testmultiplegenomes.RAST.CDS.3845 or Aeromonas_bestiarum_S19_bc19__testmultiplegenomes.RAST.CDS.4267 or Aeromonas_bestiarum_S19_bc19__testmultiplegenomes.RAST.CDS.1631 or Aeromonas_bestiarum_S19_bc19__testmultiplegenomes.RAST.CDS.2420) or Aeromonas_bestiarum_S19_bc19__testmultiplegenomes.RAST.CDS.3862

4. Butanoyl-CoA:oxygen 2-oxidoreductase, EC 1.3.3.6, 1.3.8.1, 1.3.99.-
   Crotonyl-CoA + FADH2 => FAD + H+ + Butyryl-CoA  (cytosol_0)
   Genes: Aeromonas_bestiarum_S19_bc19__testmultiplegenomes.RAST.CDS.3101

5. Octanoyl-CoA:oxygen 2-oxidoreductase, EC 1.3.3.6, 1.3.99.-, 1.3.99.13
   FAD + H+ + Octanoyl-CoA <=> FADH2 + (2E)-Octenoyl-CoA  (cytosol_0)
   Genes: Aeromonas_bestiarum_S19_bc19__testmultiplegenomes.RAST.CDS.3101 or Aeromonas_bestiarum_S19_bc19__testmultiplegenomes.RAST.CDS.179

6. Lauroyl-CoA:(acceptor) 2,3-oxidoreductase, EC 1.3.3.6, 1.3.99.-, 1.3.99.13
   FAD + H+ + Lauroyl-CoA <=> FADH2 + (2E)-Dodecenoyl-CoA  (cytosol_0)
   Genes: Aeromonas_bestiarum_S19_bc19__testmultiplegenomes.RAST.CDS.3101

7. Decanoyl-CoA:(acceptor) 2,3-oxidoreductase, EC 1.3.3.6, 1.3.99.-, 1.3.99.13
   FAD + H+ + Decanoyl-CoA <=> FADH2 + (2E)-Decenoyl-CoA  (cytosol_0)
   Genes: Aeromonas_bestiarum_S19_bc19__testmultiplegenomes.RAST.CDS.3101 or Aeromonas_bestiarum_S19_bc19__testmultiplegenomes.RAST.CDS.179

8. Glutaryl-CoA:(acceptor) 2,3-oxidoreductase (decarboxylating), EC 1.3.99.7
   FAD + H+ + Glutaryl-CoA => CO2 + Crotonyl-CoA + FADH2  (cytosol_0)
   Genes: Aeromonas_bestiarum_S19_bc19__testmultiplegenomes.RAST.CDS.3101

9. Tetradecanoyl-CoA:(acceptor) 2,3-oxidoreductase, EC 1.3.3.6, 1.3.99.-, 1.3.99.13
   FAD + H+ + Myristoyl-CoA <=> FADH2 + (2E)-Tetradecenoyl-CoA  (cytosol_0)
   Genes: Aeromonas_bestiarum_S19_bc19__testmultiplegenomes.RAST.CDS.3101 or Aeromonas_bestiarum_S19_bc19__testmultiplegenomes.RAST.CDS.179

10. (S)-3-Hydroxybutanoyl-CoA 3-epimerase, EC 5.1.2.3
   (S)-3-Hydroxybutyryl-CoA <=> (R)-3-Hydroxybutanoyl-CoA  (cytosol_0)
   Genes: Aeromonas_bestiarum_S19_bc19__testmultiplegenomes.RAST.CDS.4267 or Aeromonas_bestiarum_S19_bc19__testmultiplegenomes.RAST.CDS.1631

11. Palmitoyl-CoA:oxygen 2-oxidoreductase, EC 1.3.3.6, 1.3.8.9, 1.3.99.-
   FAD + H+ + Palmitoyl-CoA <=> FADH2 + (2E)-Hexadecenoyl-CoA  (cytosol_0)
   Genes: Aeromonas_bestiarum_S19_bc19__testmultiplegenomes.RAST.CDS.3101 or Aeromonas_bestiarum_S19_bc19__testmultiplegenomes.RAST.CDS.179

12. Hexanoyl-CoA:(acceptor) 2,3-oxidoreductase, EC 1.3.3.6, 1.3.8.1, 1.3.99.-
   FAD + H+ + Hexanoyl-CoA <=> FADH2 + (2E)-Hexenoyl-CoA  (cytosol_0)
   Genes: Aeromonas_bestiarum_S19_bc19__testmultiplegenomes.RAST.CDS.3101 or Aeromonas_bestiarum_S19_bc19__testmultiplegenomes.RAST.CDS.179

Genes: Aeromonas_bestiarum_S19_bc19__testmultiplegenomes.RAST.CDS.4165, Aeromonas_bestiarum_S19_bc19__testmultiplegenomes.RAST.CDS.4268, Aeromonas_bestiarum_S19_bc19__testmultiplegenomes.RAST.CDS.1632, Aeromonas_bestiarum_S19_bc19__testmultiplegenomes.RAST.CDS.4131, Aeromonas_bestiarum_S19_bc19__testmultiplegenomes.RAST.CDS.3845, Aeromonas_bestiarum_S19_bc19__testmultiplegenomes.RAST.CDS.4267, Aeromonas_bestiarum_S19_bc19__testmultiplegenomes.RAST.CDS.1631, Aeromonas_bestiarum_S19_bc19__testmultiplegenomes.RAST.CDS.2420, Aeromonas_bestiarum_S19_bc19__testmultiplegenomes.RAST.CDS.3862, Aeromonas_bestiarum_S19_bc19__testmultiplegenomes.RAST.CDS.3101, Aeromonas_bestiarum_S19_bc19__testmultiplegenomes.RAST.CDS.179

Subsystem: Fatty Acid Degradation